Glycolysis in Candidatus Velamenicoccus archaeovorus LiM

Genome GCF_004102945.1 (Other_Bacteria); 10 of 18 orthologous groups present.

- Pgi, Glucose-6-phosphate isomerase (COG0166; EC 5.3.1.9): BU251_RS06705 (WP_164908904.1, 490 aa)
- PfkA, 6-phosphofructokinase, ATP- or PPi-dependent (COG0205; EC 2.7.1.11;EC 2.7.1.90): BU251_RS00870 (WP_128700926.1, 319 aa), BU251_RS03720 (WP_128699555.1, 340 aa), BU251_RS09580 (WP_275405395.1, 41 aa)
- RbsK, 6-phosphofructokinase, ribokinase family (COG0524; EC 2.7.1.11): BU251_RS01520 (WP_128699143.1, 300 aa)
- Fba, Fructose bisphosphate aldolase, class II (COG0191; EC 4.1.2.13): BU251_RS00875 (WP_128699026.1, 437 aa)
- TpiA, Triosephosphate isomerase (COG0149; EC 5.3.1.1): BU251_RS03990 (WP_128699603.1, 254 aa)
- GapA, Glyceraldehyde-3-phosphate dehydrogenase (COG0057; EC 1.2.1.12): BU251_RS04165 (WP_128699638.1, 337 aa)
- Pgk, 3-phosphoglycerate kinase (COG0126; EC 2.7.2.3): BU251_RS03995 (WP_128699604.1, 396 aa)
- ApgM, Phosphoglycerate mutase, BPG-independent, archaeal type (COG3635; EC 5.4.2.12): BU251_RS04715 (WP_128699742.1, 397 aa), BU251_RS06760 (WP_128700292.1, 427 aa)
- Eno, Enolase (COG0148; EC 4.2.1.11): BU251_RS07375 (WP_128700456.1, 427 aa)
- PykF, Pyruvate kinase (COG0469; EC 2.7.1.40): BU251_RS01180 (WP_128699081.1, 344 aa)
Not found in this genome: Glk (COG0837), Hxk (COG5026), OxdD (COG2140), Pfk2 (COG4809), Fba1 (COG3588), FbaB (COG1830), GpmA (COG0588), GpmI (COG0696)
